Organism: Homo sapiens
Modification: phosphorylation
Evidence: text mining, prediction, high-throughput screens or automatic expansion of pathway diagrams; not curated as such by hand; the effect may be indirect

Proteins and sites reported downstream:
AKT1S1: Thr246 [REACH, Sparser; PMID 35058442]
BECN1: Ser30 [REACH, RLIMS-P, Sparser; PMID 28238651, 28486006, 30054464, 30376896, 30953511]
PDK1: Ser337 [REACH; PMID 26942675]
[this protein]: Ser203 [REACH; PMID 26942675, 32674438]

Upstream protein: PGK1
Protein name: Phosphoglycerate kinase 1